1-deoxy-D-xylulose 5-phosphate biosynthesis in Dyella psychrodurans

Class: Metabolic intermediate biosynthesis. Proteins placed by automatic annotation (unreviewed entries).

Sub-pathway: 1-deoxy-D-xylulose 5-phosphate from D-glyceraldehyde 3-phosphate and pyruvate
Step 1 of 1: 1-deoxy-D-xylulose-5-phosphate synthase (EC 2.2.1.7). Genes: dxs (DWU99_07470, A0A370XAQ7)
  D-glyceraldehyde 3-phosphate + pyruvate + H(+) = 1-deoxy-D-xylulose 5-phosphate + CO2 [RHEA:12605]
